# Nitrogen metabolism - Desulfosporosinus orientis
KEGG pathway dor00910
Organism: Desulfosporosinus orientis (Prokaryotes > Bacteria > Clostridia > Desulfosporosinus)
The steps and any description are KEGG's general ones. This genome's genes are matched to them by orthology.
Class: Metabolism > Energy metabolism

[Reactions]
  Nitrogen => Ammonia. 16 ATP + Nitrogen + 8 Reduced ferredoxin + 8 H+ + 16 H2O <=> 16 Orthophosphate + 16 ADP + 8 Oxidized ferredoxin + 2 Ammonia + Hydrogen (R05185, EC 1.18.6.1). Catalysed by nitrogenase molybdenum-iron protein alpha chain: Desor_5024; nitrogenase iron protein NifH: Desor_5025; nitrogenase molybdenum-iron protein beta chain: Desor_5023.
  Hydroxylamine => Nitrite. Hydroxylamine + H2O + 4 Ferricytochrome c <=> Nitrite + 4 Ferrocytochrome c + 5 H+ (R10164, EC 1.7.2.6). Catalysed by hydroxylamine dehydrogenase: Desor_3789.
  Nitrite => Ammonia. Ammonia + 2 H2O + 6 Ferricytochrome c <=> Nitrite + 6 Ferrocytochrome c + 6 H+ (R05712, EC 1.7.2.2). Catalysed by cytochrome c nitrite reductase small subunit: Desor_0394, Desor_2056.
  Carbamoyl phosphate => Carbamate. ATP + Carbamate <=> ADP + Carbamoyl phosphate (R01395, EC 2.7.2.2). Catalysed by carbamate kinase: Desor_1374.
  Ammonia => L-Glutamine. ATP + L-Glutamate + Ammonia <=> ADP + Orthophosphate + L-Glutamine (R00253, EC 6.3.1.2). Catalysed by glutamine synthetase: Desor_1681, Desor_0883.
  L-Glutamate <=> Ammonia. L-Glutamate + NAD+ + H2O <=> 2-Oxoglutarate + Ammonia + NADH + H+ (R00243, EC 1.4.1.3). Catalysed by glutamate dehydrogenase (NAD(P)+): Desor_2680.
  L-Glutamate <=> Ammonia. L-Glutamate + NADP+ + H2O <=> 2-Oxoglutarate + Ammonia + NADPH + H+ (R00248, EC 1.4.1.13, 1.4.1.3, 1.4.1.4). Catalysed by glutamate dehydrogenase (NAD(P)+): Desor_2680; glutamate dehydrogenase (NADP+): Desor_3007; glutamate synthase (NADPH) large chain: Desor_1655; glutamate synthase (NADPH) small chain: Desor_1039, Desor_1656, Desor_1274.
  L-Glutamine => L-Glutamate. 2 L-Glutamate + NADP+ <=> L-Glutamine + 2-Oxoglutarate + NADPH + H+ (R00114, EC 1.4.1.13). Catalysed by glutamate synthase (NADPH) large chain: Desor_1655; glutamate synthase (NADPH) small chain: Desor_1039, Desor_1656, Desor_1274.
  CO2 => HCO3-. HCO3- + H+ <=> CO2 + H2O (R10092, EC 4.2.1.1). Catalysed by carbonic anhydrase: Desor_2058, Desor_5272.
  Hydroxylamine => Ammonia. Ammonia + NAD+ + H2O <=> Hydroxylamine + NADH + H+ (R00143, EC 1.7.99.1). Catalysed by hydroxylamine reductase: Desor_2926, Desor_2037.
  2-Nitropropane => Nitrite. Ethylnitronate + Oxygen + Reduced FMN <=> Acetaldehyde + Nitrite + FMN + H2O (R00025, EC 1.13.12.16). Catalysed by nitronate monooxygenase: Desor_4700.

[Modules complete in this genome]
  Nitrogen fixation, nitrogen => ammonia (M00175)
